Target: NCCRP1
Organism: Homo sapiens
Evidence: text mining, prediction, high-throughput screens or automatic expansion of pathway diagrams; not curated as such by hand
Identifier: Q6ZVX7
Protein name: F-box only protein 50

Text-mined or predicted regulation:
Transcription factors without a cited paper, each regulates transcription of NCCRP1: CEBPA, CTCF, FOXA1, MITF, ZNF263 [PAZAR, DoRothEA confidence D]; EP300 [ENCODE-distal]; TFAP2C [ARACNe-GTEx, PAZAR, DoRothEA confidence D]

Intercellular roles and location: intracellular